Organism: Rattus norvegicus (translated from human by orthology)

Regulation collected from pathway and interaction resources:
Binding partners, no direction known: A0A0G2JUH9 [HINT, HuRI; PMID 33961781]; Atxn1 [HuRI, IntAct; PMID 32296183, 32814053]; Rel [HuRI, IntAct; PMID 25416956, 31515488]; Traf1 [HuRI, IntAct; PMID 25416956, 31515488]

Target: A6IUW8
Identifier: A6IUW8